Pathway: mRNA surveillance pathway - Leishmania panamensis
KEGG pathway lpan03015
Organism: Leishmania panamensis (Eukaryotes > Protists > Euglenozoa > Kinetoplasts)
Genes are placed on KEGG's reference pathway by orthology. The organism may not use every step.
Only part of this genome's gene assignments is listed here.
Class: Genetic Information Processing > Translation

Interactions and regulation (reference wiring, genes placed by orthology)
- Key: -> activation, -| inhibition, => induced expression, =| repressed expression, --- binding, -+- dissociation, ..> indirect effect, -/- lost interaction, ... state change.
- LPMP_111130 [ERF3] --- PABP1

Genes
- LPMP_271710: eukaryotic translation release factor, putative [K03265]
- LPMP_111130: eukaryotic release factor 3, putative [K03267]
- LPMP_330720: protein phosphatase 2A regulatory subunit, putative [K04354]
- LPMP_131440: phosphoprotein phosphatase-like protein [K04382; EC 3.1.3.16]
- LPMP_211770: RNA helicase, putative [K12812; EC 5.6.2.7]
- LPMP_281640: ATP-dependent RNA helicase FAL1, putative [K13025; EC 5.6.2.7]
- PABP1 (LPMP_344870): polyadenylate-binding protein [K13126]
- LPMP_271690: hypothetical protein [K14284]
- LPMP_292610: poly(A) polymerase, putative [K14376; EC 2.7.7.19]
- LPMP_310210: hypothetical protein [K14399; EC 2.7.1.78]
- LPMP_250180: cleavage and polyadenylation specificity factor, putative [K14402]
